Flp/Tad pili in Limnobaculum parvum HYN0051

Genome GCF_003096015.2 (Gammaproteobacteria); 1 of 12 orthologous groups present.

- TadD, Flp/Tad pilus assembly pilotin TadD, contains TPR repeats (COG5010): HYN51_RS02595 (WP_108901414.1, 509 aa)
Not found in this genome: CpaA (COG4960), CpaB (COG3745), CpaC (COG4964), CpaE (COG4963), CpaF (COG4962), Flp (COG3847), RcpB (COG6008), TadB (COG4965), TadC (COG2064), TadE (COG4961), TadF (COG6007)
